A KEGG organism pathway
Organism: Vibrio pelagius (Prokaryotes > Bacteria > other Gammaproteobacteria > Vibrio)
Genes are placed on KEGG's reference pathway by orthology. The organism may not use every step.

Reactions
  1D-myo-Inositol 3-phosphate => myo-Inositol. 1D-myo-Inositol 3-phosphate + H2O <=> myo-Inositol + Orthophosphate (R01187, EC 3.1.3.25). Catalysed by myo-inositol-1(or 4)-monophosphatase: suhB (LZI70_04170).
  Inositol 1-phosphate => myo-Inositol. Inositol 1-phosphate + H2O <=> myo-Inositol + Orthophosphate (R01185, EC 3.1.3.25). Catalysed by myo-inositol-1(or 4)-monophosphatase: suhB.
  Glycerone phosphate => D-Glyceraldehyde 3-phosphate. D-Glyceraldehyde 3-phosphate <=> Glycerone phosphate (R01015, EC 5.3.1.1). Catalysed by triosephosphate isomerase (TIM): tpiA (LZI70_08085).
  myo-Inositol 4-phosphate => myo-Inositol. myo-Inositol 4-phosphate + H2O <=> myo-Inositol + Orthophosphate (R01186, EC 3.1.3.25). Catalysed by myo-inositol-1(or 4)-monophosphatase: suhB.

The pathway described above: Inositol phosphate metabolism - Vibrio pelagius
KEGG pathway vpg00562
Class: Metabolism > Carbohydrate metabolism
